(R)-pantothenate biosynthesis in Pedobacter antarcticus 4BY

Class: Cofactor biosynthesis. Proteins placed by automatic annotation (unreviewed entries).

Sub-pathway: (R)-pantoate from 3-methyl-2-oxobutanoate
Step 1 of 2: 3-methyl-2-oxobutanoate hydroxymethyltransferase (EC 2.1.2.11). Genes: panB (N180_13165, A0A081PH19)
  (6R)-5,10-methylene-5,6,7,8-tetrahydrofolate + 3-methyl-2-oxobutanoate + H2O = 2-dehydropantoate + (6S)-5,6,7,8-tetrahydrofolate [RHEA:11824]

Sub-pathway: beta-alanine from L-aspartate
Step 1 of 1: aspartate 1-decarboxylase (EC 4.1.1.11). Genes: panD (N180_20465, A0A081PE33)
  L-aspartate + H(+) = beta-alanine + CO2 [RHEA:19497]
